Organism: Botryobasidium botryosum FD-172 SS1. Proteins placed by automatic annotation (unreviewed entries).

Other members. Genes: BOTBODRAFT_176363 (A0A067MA40)

Pathway: GDP-L-fucose biosynthesis via de novo pathway (nucleotide-sugar biosynthesis) in Botryobasidium botryosum FD-172 SS1.
